244292.6 (emmamglass/ProbioticsAndWomensHealth): genome-scale metabolic model of Mycobacterium nebraskense
File 244292.6.sbml in the GitHub repository emmamglass/ProbioticsAndWomensHealth.

The model has 1589 reactions, 1722 metabolites and 2216 genes. Metabolites by compartment: cytosol 1677, extracellular 45.
The model file names no subsystems; reactions are grouped by the subsystem or pathway that their identifiers have in BiGG, VMH, KEGG or MetaCyc, so a group may be only a fragment of its pathway.

Subsystems (reactions, genes):
- Reactions with no subsystem: 120, 259
- Purine metabolism: 83, 158
- Porphyrin and chlorophyll metabolism: 49, 65
- Pyrimidine metabolism: 46, 67
- Exchange and demand reactions: 46, 0
- Fatty acid biosynthesis: 43, 124
- Transport: 39, 0
- Arginine and proline metabolism: 38, 79
- Phenylalanine metabolism: 32, 131
- Ubiquinone and other terpenoid-quinone biosynthesis: 30, 66
- Glycine, serine and threonine metabolism: 29, 53
- Cysteine and methionine metabolism: 29, 42
- Metabolism of xenobiotics by cytochrome P450: 29, 21
- Glycolysis / Gluconeogenesis: 28, 101
- Tyrosine metabolism: 26, 35
- Benzoate degradation: 24, 86
- Alanine, aspartate and glutamate metabolism: 24, 38
- Glycerophospholipid metabolism: 22, 26
- Fatty acid elongation: 21, 96
- Valine, leucine and isoleucine degradation: 21, 165
- Nicotinate and nicotinamide metabolism: 20, 27
- Pentose phosphate pathway: 20, 29
- Galactose metabolism: 19, 23
- Terpenoid backbone biosynthesis: 18, 15
- Phenylalanine, tyrosine and tryptophan biosynthesis: 17, 24
- Tryptophan metabolism: 17, 54
- Pyruvate metabolism: 17, 49
- Valine, leucine and isoleucine biosynthesis: 17, 16
- Methane metabolism: 16, 46
- Starch and sucrose metabolism: 16, 31
- Histidine metabolism: 15, 43
- Steroid hormone biosynthesis: 15, 15
- Glyoxylate and dicarboxylate metabolism: 15, 47
- Folate biosynthesis: 15, 18
- Biosynthesis of 12-, 14- and 16-membered macrolides: 15, 8
- One carbon pool by folate: 14, 13
- Pantothenate and CoA biosynthesis: 13, 22
- Fructose and mannose metabolism: 13, 26
- Fatty Acid Degradation: 12, 189
- Citrate cycle (TCA cycle): 12, 20
- Polycyclic aromatic hydrocarbon degradation: 12, 16
- Glutathione metabolism: 12, 18
- Amino sugar and nucleotide sugar metabolism: 12, 16
- Xylene degradation: 11, 16
- Chlorocyclohexane and chlorobenzene degradation: 11, 25
- Lysine biosynthesis: 11, 31
- Riboflavin metabolism: 11, 11
- Steroid biosynthesis: 11, 2
- Selenocompound metabolism: 10, 31
- Limonene and pinene degradation: 10, 101
- Drug metabolism - other enzymes: 10, 15
- Aminobenzoate degradation: 10, 23
- Glycerolipid metabolism: 9, 74
- Streptomycin biosynthesis: 9, 15
- Vitamin B6 metabolism: 9, 9
- Sulfur metabolism: 9, 33
- Chloroalkane and chloroalkene degradation: 9, 53
- Butanoate metabolism: 9, 32
- Propanoate metabolism: 9, 16
- Thiamine metabolism: 8, 9
- Geraniol degradation: 8, 66
- beta-Alanine metabolism: 8, 127
- Carotenoid biosynthesis: 8, 6
- Pentose and glucuronate interconversions: 8, 37
- Lipopolysaccharide biosynthesis: 8, 8
- Drug metabolism - cytochrome P450: 8, 23
- Fluorobenzoate degradation: 8, 14
- Peptidoglycan biosynthesis: 8, 12
- Caprolactam degradation: 7, 40
- Steroid degradation: 7, 33
- Biotin metabolism: 7, 13
- Nitrogen metabolism: 7, 24
- alpha-Linolenic acid metabolism: 7, 12
- Taurine and hypotaurine metabolism: 7, 9
- Sesquiterpenoid and triterpenoid biosynthesis: 6, 2
- Toluene degradation: 6, 21
- Styrene degradation: 6, 17
- Lysine degradation: 6, 24
- Naphthalene degradation: 6, 21
- Arachidonic acid metabolism: 6, 2
- Monoterpenoid biosynthesis: 6, 16
- Primary bile acid biosynthesis: 6, 13
- Glucosinolate biosynthesis: 6, 1
- Biosynthesis of unsaturated fatty acids: 5, 59
- Inositol phosphate metabolism: 5, 6
- Synthesis and degradation of ketone bodies: 5, 17
- C5-Branched dibasic acid metabolism: 5, 11
- Butirosin and neomycin biosynthesis: 4, 4
- Ascorbate and aldarate metabolism: 4, 26
- D-Arginine and D-ornithine metabolism: 4, 17
- Penicillin and cephalosporin biosynthesis: 4, 7
- Carbon fixation pathways in prokaryotes: 4, 10
- Biosynthesis of type II polyketide products: 4, 3
- Nitrotoluene degradation: 4, 2
- Sphingolipid metabolism: 3, 8
- Biosynthesis of ansamycins: 3, 6
- fatty acid beta-oxidation II (peroxisome): 3, 61
- Ethylbenzene degradation: 3, 11
- Retinol metabolism: 3, 24
- D-Glutamine and D-glutamate metabolism: 3, 4
- Cyanoamino acid metabolism: 3, 6
- Carbon fixation in photosynthetic organisms: 3, 5
- Novobiocin biosynthesis: 3, 1
- phytyl diphosphate biosynthesis: 3, 1
- Aminoacyl-tRNA biosynthesis: 2, 4
- Puromycin biosynthesis: 2, 2
- Biosynthesis of type II polyketide backbone: 2, 1
- molybdenum cofactor biosynthesis: 2, 9
- Phenylpropanoid biosynthesis: 2, 7
- Tetracycline biosynthesis: 2, 4
- D-Alanine metabolism: 2, 4
- flaviolin dimer and mompain biosynthesis: 2, 1
- Phosphonate and phosphinate metabolism: 2, 3
- Polyketide sugar unit biosynthesis: 2, 1
- capsaicin biosynthesis: 2, 0
- N-Glycan biosynthesis: 1, 7
- unsaturated, even numbered fatty acid beta-oxidation: 1, 47
- Ether lipid metabolism: 1, 4
- Tropane, piperidine and pyridine alkaloid biosynthesis: 1, 5
- Bisphenol degradation: 1, 3
- L-lysine degradation VI: 1, 1
- pyruvate fermentation to acetate and lactate I: 1, 14
- beta-alanine biosynthesis II: 1, 7
- superpathway of cytosolic glycolysis (plants), pyruvate dehydrogenase and TCA cycle: 1, 7
- rebeccamycin biosynthesis: 1, 1
- 4-hydroxyphenylacetate degradation: 1, 2
- bile acid 7alpha-dehydroxylation: 1, 1
- methanol oxidation to carbon dioxide: 1, 2
- Lipoic acid metabolism: 1, 1
- Clavulanic acid biosynthesis: 1, 1
- gallate degradation II: 1, 2
- Biosynthesis of siderophore group nonribosomal peptides: 1, 2
- citrate lyase activation: 1, 1
- cyanate degradation: 1, 9
- Biosynthesis of vancomycin group antibiotics: 1, 2
- phenazine-1-carboxylate biosynthesis: 1, 1
- sulfide oxidation III (persulfide dioxygenase): 1, 1
- acetyl-CoA fermentation to butanoate II: 1, 1
- superpathway of seleno-compound metabolism: 1, 4
- nylon-6 oligomer degradation: 1, 1
- Dioxin degradation: 1, 1
- enterobacterial common antigen biosynthesis: 1, 1
- patulin biosynthesis: 1, 1
- poly(ribitol phosphate) wall teichoic acid biosynthesis I (B. subtilis): 1, 0
- L-lysine biosynthesis I: 1, 0
- mevalonate pathway II (archaea): 1, 0
- iron reduction and absorption: 1, 0

Biomass reaction Biomass Reaction: 0.4 Protein biosynthesis + 0.15 RNA transcription + 0.05 DNA replication + 0.05 Lipid + 0.2 Cell Wall polymer + 0.2 Cofactor Pool + 20 H2O + 20 ATP => Biomass + 20 ADP + 20 Phosphate